293424.21 (emmamglass/bacterialvaginosis_interactions): Peptidoglycan biosynthesis
Organism: uncultured Gardnerella sp.
7 reactions and 10 genes.
The model file names no subsystems; reactions are grouped by the subsystem or pathway that their identifiers have in BiGG, VMH, KEGG or MetaCyc, so a group may be only a fragment of its pathway.
Identifiers like crn:CAR_c05620 are KEGG genes, often of other species, which seem to stand in for this genome's matching genes.

- Bactoprenyl diphosphate + H2O -> Phosphate + 2 H+ + Undecaprenylphosphate in the cytosol. Undecaprenyl-diphosphate phosphohydrolase (EC 3.6.1.27), encoded by crn:CAR_c05620 or ehr:EHR_05890 or psed:DM292_00360.
- UDPMurAc(oyl-L-Ala-D-gamma-Glu-L-Lys-D-Ala-D-Ala) + Undecaprenylphosphate <-> MurAc(oyl-L-Ala-D-gamma-Glu-L-Lys-D-Ala-D-Ala)-diphospho- undecaprenol + UMP in the cytosol. Udpmurac(Oyl-L-Ala-D-Gamma-Glu-L-Lys-D-Ala-D-Ala):Undecaprenyl-Phosphate Phospho-N-Acetylmuramoyl-Pentapeptide-Transferase (EC 2.7.8.13), encoded by lrt:LRI_1322.
- UDP-N-acetylmuramoyl-L-alanyl-D-glutamyl-6-carboxy-L-lysyl-D-alanyl- D-alanine + Undecaprenylphosphate <-> UMP + Undecaprenyl-diphospho-N-acetylmuramoyl-L-alanyl-D-glutamyl-meso-2-6-diaminopimeloyl-D-alanyl-D-alanine in the cytosol. Udp-N-Acetylmuramoyl-L-Alanyl-Gamma-D-Glutamyl-Meso-2,6-Diaminopimeloyl-D-Alanyl-D-Alanine:Undecaprenyl-Phosphate Phospho-N-Acetylmuramoyl-Pentapeptide-Transferase (EC 2.7.8.13), encoded by lrt:LRI_1322.
- Undecaprenyl-diphospho-N-acetylmuramoyl-L-alanyl-D-glutamyl-meso-2-6-diaminopimeloyl-D-alanyl-D-alanine + UDP-N-acetylglucosamine <-> Undecaprenyl-diphospho-N-acetylmuramoyl--N-acetylglucosamine-L-ala-D-glu-meso-2-6-diaminopimeloyl-D-ala-D-ala + UDP in the cytosol. Udp-N-Acetyl-D-Glucosamine:Undecaprenyl-Diphospho-N-Acetylmuramoyl-L-Alanyl-Gamma-D-Glutamyl-Meso-2,6-Diaminopimeloyl-D-Alanyl-D-Alanine 4-Beta-N-Acetylglucosaminlytransferase (EC 2.4.1.227), encoded by lor:AYI71_03510 or lxy:O159_16300.
- MurAc(oyl-L-Ala-D-gamma-Glu-L-Lys-D-Ala-D-Ala)-diphospho- undecaprenol + UDP-N-acetylglucosamine <-> Undecaprenyl-diphospho-N-acetylmuramoyl-(N-acetylglucosamine)-L-alanyl-gamma-D-glutamyl-L-lysyl-D-alanyl-D-alanine + UDP in the cytosol. Udp-N-Acetyl-D-Glucosamine:N-Acetyl-Alpha-D-Muramyl(Oyl-L-Ala-Gamma-D-Glu-L-Lys-D-Ala-D-Ala)-Diphosphoundecaprenol 4-Beta-N-Acetylglucosaminlytransferase (EC 2.4.1.227), encoded by lor:AYI71_03510 or lxy:O159_16300.
- L-Lysine + UDP-N-acetylmuramoyl-L-alanyl-D-glutamate + ATP -> UDP-N-acetylmuramoyl-L-alanyl-D-glutamyl-L-lysine + ADP + Phosphate + H+ in the cytosol. Udp-N-Acetylmuramoyl-L-Alanyl-D-Glutamate:L-Lysine Gamma-Ligase (Adp-Forming) (EC 6.3.2.7), encoded by lmu:LBLM1_00055.
- ATP + Ala-Ala + UDP-N-acetylmuramoyl-L-alanyl-D-glutamyl-L-lysine <-> UDP-N-acetylmuramoyl-L-alanyl-D-glutamyl-L-lysyl-D-alanyl-D-alanine + ADP + Phosphate + H+ in the cytosol. Udp-N-Acetylmuramoyl-L-Alanyl-D-Glutamyl-L-Lysine:Alanyl-D-Alanine Ligase (Adp-Forming) (EC 6.3.2.10), encoded by lre:Lreu_0243 or halk:CUU95_12670 or kim:G3T16_04170.

Genes: lor:AYI71_03510, lxy:O159_16300, crn:CAR_c05620, ehr:EHR_05890, psed:DM292_00360, lrt:LRI_1322, lmu:LBLM1_00055, lre:Lreu_0243, halk:CUU95_12670, kim:G3T16_04170